Menaquinone biosynthesis in Roseivivax jejudonensis

Class: Quinol/quinone metabolism. Proteins placed by automatic annotation (unreviewed entries).

Sub-pathway: menaquinol from 1,4-dihydroxy-2-naphthoate
Step 2 of 2: demethylmenaquinone methyltransferase (EC 2.1.1.163); 2-methoxy-6-polyprenyl-1,4-benzoquinol methylase (EC 2.1.1.201). Genes: ubiE_1 (ROJ8625_00767, A0A1X6YGR6)
  a 2-demethylmenaquinol + S-adenosyl-L-methionine = a menaquinol + S-adenosyl-L-homocysteine + H(+) [RHEA:42640]
  a 2-methoxy-6-(all-trans-polyprenyl)benzene-1,4-diol + S-adenosyl-L-methionine = a 5-methoxy-2-methyl-3-(all-trans-polyprenyl)benzene-1,4-diol + S-adenosyl-L-homocysteine + H(+) [RHEA:28286]
